A KEGG organism pathway
Organism: Pseudomonas wenzhouensis (Prokaryotes > Bacteria > other Gammaproteobacteria > Pseudomonas)
Derived from the reference map by orthology, which does not show that the pathway is active here.

[Reaction sequence 1]
1) Nitrate <=> Nitrite. Nitrite + Acceptor + H2O <=> Nitrate + Reduced acceptor (R00798, EC 1.7.99.-). Catalysed by nitrate reductase (cytochrome): napA (J7655_07630); nitrate reductase (cytochrome), electron transfer subunit: J7655_07625.
2) Nitrite => Ammonia. Ammonia + 3 NAD+ + 2 H2O <=> Nitrite + 3 NADH + 3 H+ (R00787, EC 1.7.1.4). Catalysed by nitrite reductase [NAD(P)H] small subunit: nirD (J7655_10485); nitrite reductase [NAD(P)H] large subunit: nirB (J7655_10490). Alternatively: Ammonia + 3 NADP+ + 2 H2O <=> Nitrite + 3 NADPH + 3 H+ (R00789, EC 1.7.1.4). Catalysed by nitrite reductase [NAD(P)H] small subunit: nirD; nitrite reductase [NAD(P)H] large subunit: nirB.

[Further reactions]
  Nitrate => Nitrite. 2 Ferrocytochrome + Nitrate <=> 2 Ferricytochrome + Nitrite + H2O (R03071, EC 1.9.6.1). Catalysed by nitrate reductase (cytochrome): napA.
  Carbamoyl phosphate => Carbamate. ATP + Carbamate <=> ADP + Carbamoyl phosphate (R01395, EC 2.7.2.2). Catalysed by carbamate kinase: arcC (J7655_04970).
  Ammonia => L-Glutamine. ATP + L-Glutamate + Ammonia <=> ADP + Orthophosphate + L-Glutamine (R00253, EC 6.3.1.2). Catalysed by glutamine synthetase: J7655_01110, J7655_02005, J7655_02010, J7655_12215, glnA (J7655_19590), J7655_20480.
  L-Glutamate <=> Ammonia. L-Glutamate + NAD+ + H2O <=> 2-Oxoglutarate + Ammonia + NADH + H+ (R00243, EC 1.4.1.2). Catalysed by glutamate dehydrogenase: J7655_07910.
  L-Glutamate <=> Ammonia. L-Glutamate + NADP+ + H2O <=> 2-Oxoglutarate + Ammonia + NADPH + H+ (R00248, EC 1.4.1.13, 1.4.1.4). Catalysed by glutamate dehydrogenase (NADP+): gdhA (J7655_12875); glutamate synthase (NADPH) large chain: gltB (J7655_02790); glutamate synthase (NADPH) small chain: J7655_02795.
  L-Glutamine => L-Glutamate. 2 L-Glutamate + NADP+ <=> L-Glutamine + 2-Oxoglutarate + NADPH + H+ (R00114, EC 1.4.1.13). Catalysed by glutamate synthase (NADPH) large chain: gltB; glutamate synthase (NADPH) small chain: J7655_02795.
  CO2 => HCO3-. HCO3- + H+ <=> CO2 + H2O (R10092, EC 4.2.1.1). Catalysed by carbonic anhydrase: J7655_00275.
  2-Nitropropane => Nitrite. Ethylnitronate + Oxygen + Reduced FMN <=> Acetaldehyde + Nitrite + FMN + H2O (R00025, EC 1.13.12.16). Catalysed by nitronate monooxygenase: J7655_02860, J7655_18540.

[Other genes on the map]
  J7655_10500: NarK/NasA family nitrate transporter [K02575]
  J7655_10525: ABC transporter substrate-binding protein [K15576]
  ntrB (J7655_10520): nitrate ABC transporter permease [K15577]
  J7655_10515: ABC transporter ATP-binding protein [K15578; EC 7.3.2.4]

This pathway is Nitrogen metabolism - Pseudomonas wenzhouensis.
KEGG pathway pwz00910
Class: Metabolism > Energy metabolism
